A KEGG organism pathway
Organism: Argentina anserina (silverweed cinquefoil) (Eukaryotes > Plants > Eudicots > Rose family)
Genes are placed on KEGG's reference pathway by orthology. The organism may not use every step.
Only part of this genome's gene assignments is listed here.

Reactions
L-Aspartate => 4-Phospho-L-aspartate. ATP + L-Aspartate <=> ADP + 4-Phospho-L-aspartate (R00480, EC 2.7.2.4). Catalysed by aspartate kinase: 126792866, 126800992; bifunctional aspartokinase / homoserine dehydrogenase 1: 126785216.
Sulfate => Adenylyl sulfate. ATP + Sulfate <=> Diphosphate + Adenylyl sulfate (R00529, EC 2.7.7.4). Catalysed by 3'-phosphoadenosine 5'-phosphosulfate synthase: 126782771, 126790007.
Pyruvate + L-Aspartate 4-semialdehyde => (2S,4S)-4-Hydroxy-2,3,4,5-tetrahydrodipicolinate. L-Aspartate 4-semialdehyde + Pyruvate <=> (2S,4S)-4-Hydroxy-2,3,4,5-tetrahydrodipicolinate + H2O (R10147, EC 4.3.3.7). Catalysed by 4-hydroxy-tetrahydrodipicolinate synthase: 126803065.

Other genes on the map
126789885: aspartate-semialdehyde dehydrogenase [K00133; EC 1.2.1.11]

The pathway described above: Monobactam biosynthesis - Argentina anserina (silverweed cinquefoil)
KEGG pathway aans00261
Class: Metabolism > Biosynthesis of other secondary metabolites
